Cell cycle organisation > organellar DNA replication > genome stability maintenance > DNA translocase (RecG)
Citrus clementina, MapMan bin assignment (PLAZA 5.0)

Identifier: 13.5.8.2
Parent bin: Cell cycle organisation > organellar DNA replication > genome stability maintenance

Genes assigned to this bin (1):
- LOC18053312 (ATP-dependent DNA helicase homolog RECG, chloroplastic)
